Organism: Zostera marina
Source: MapMan bin assignment (PLAZA 5.0)

Genes assigned to this bin (1):
- Zosma05g20940

MapMan bin: Protein modification > targeting peptide maturation > plastid > plastidial inner envelope protease (AraSP)
Identifier: 18.11.3.2
Parent bin: Protein modification > targeting peptide maturation > plastid
